L-lysine biosynthesis via DAP pathway in Aedoeadaptatus coxii

Class: Amino-acid biosynthesis. Proteins placed by automatic annotation (unreviewed entries).

Sub-pathway: (S)-tetrahydrodipicolinate from L-aspartate
Step 1 of 4: aspartate kinase (EC 2.7.2.4). Genes: HMPREF1863_00689 (A0A134AHR4)
  L-aspartate + ATP = 4-phospho-L-aspartate + ADP [RHEA:23776]
Step 2 of 4: aspartate-semialdehyde dehydrogenase (EC 1.2.1.11). Genes: asd (HMPREF1863_00223, A0A134AKH4)
  L-aspartate 4-semialdehyde + phosphate + NADP(+) = 4-phospho-L-aspartate + NADPH + H(+) [RHEA:24284]
